Organism: Lutibaculum baratangense AMV1. Proteins placed by automatic annotation (unreviewed entries).

Sub-pathway: L-homocysteine from O-succinyl-L-homoserine
Step 1 of 1. Genes: metZ (N177_1717, V4RR27)
  O-succinyl-L-homoserine + hydrogen sulfide = L-homocysteine + succinate [RHEA:27826]

Sub-pathway: L-homoserine from L-aspartate
Step 1 of 3: aspartate kinase (EC 2.7.2.4). Genes: N177_2531 (V4QWG1)
  L-aspartate + ATP = 4-phospho-L-aspartate + ADP [RHEA:23776]
Step 2 of 3: aspartate-semialdehyde dehydrogenase (EC 1.2.1.11). Genes: asd (N177_2166, V4TF94)
  L-aspartate 4-semialdehyde + phosphate + NADP(+) = 4-phospho-L-aspartate + NADPH + H(+) [RHEA:24284]

Sub-pathway: L-methionine from L-homocysteine (MetE route)
Step 1 of 1: 5-methyltetrahydropteroyltriglutamate--homocysteine S-methyltransferase (EC 2.1.1.14). Genes: metE (N177_2362, V4TE91)
  5-methyltetrahydropteroyltri-L-glutamate + L-homocysteine = tetrahydropteroyltri-L-glutamate + L-methionine [RHEA:21196]

Sub-pathway: L-methionine from L-homocysteine (MetH route)
Step 1 of 1: methionine synthase (EC 2.1.1.13). Genes: N177_0330 (V4RMU7)
  (6S)-5-methyl-5,6,7,8-tetrahydrofolate + L-homocysteine = (6S)-5,6,7,8-tetrahydrofolate + L-methionine [RHEA:11172]

Sub-pathway: O-acetyl-L-homoserine from L-homoserine
Step 1 of 1: homoserine O-acetyltransferase (EC 2.3.1.31). Genes: metXA (N177_0895, V4RTJ1)
  L-homoserine + acetyl-CoA = O-acetyl-L-homoserine + CoA [RHEA:13701]

Not placed at a step:
Other members. Genes: N177_3378 (V4RJ64)

Pathway: L-methionine biosynthesis via de novo pathway (amino-acid biosynthesis) in Lutibaculum baratangense AMV1.
